O-Antigen nucleotide sugar biosynthesis - Acidaminococcus timonensis
KEGG pathway atio00541
Organism: Acidaminococcus timonensis (Prokaryotes > Bacteria > other Bacillota > Acidaminococcus)
The steps and any description are KEGG's general ones. This genome's genes are matched to them by orthology.
Only part of this genome's gene assignments is listed here.
Class: Metabolism > Glycan biosynthesis and metabolism

Reactions:
  Sedoheptulose 7-phosphate <=> D-glycero-beta-D-manno-Heptose 7-phosphate (R05645, EC 5.3.1.28). Catalysed by D-sedoheptulose 7-phosphate isomerase: gmhA (ACFWTX_03940).
  dTDP-glucose => dTDP-4-oxo-6-deoxy-D-glucose. dTDP-glucose <=> dTDP-4-oxo-6-deoxy-D-glucose + H2O (R06513, EC 4.2.1.46). Catalysed by dTDP-glucose 4,6-dehydratase: rfbB (ACFWTX_03410), rfbB (ACFWTX_10165).
  3-Deoxy-D-manno-octulosonate => CMP-3-deoxy-D-manno-octulosonate. CTP + 3-Deoxy-D-manno-octulosonate <=> Diphosphate + CMP-3-deoxy-D-manno-octulosonate (R03351, EC 2.7.7.38). Catalysed by 3-deoxy-manno-octulosonate cytidylyltransferase (CMP-KDO synthetase): kdsB (ACFWTX_04070).
  Sedoheptulose 7-phosphate <=> D-glycero-alpha-D-manno-Heptose 7-phosphate (R09769, EC 5.3.1.28). Catalysed by D-sedoheptulose 7-phosphate isomerase: gmhA.
  D-Glucose 1-phosphate <=> UDP-glucose. UTP + D-Glucose 1-phosphate <=> Diphosphate + UDP-glucose (R00289, EC 2.7.7.9). Catalysed by UTP--glucose-1-phosphate uridylyltransferase: galU (ACFWTX_02620).
  N-Acetyl-alpha-D-glucosamine 1-phosphate => UDP-N-acetyl-alpha-D-glucosamine. UTP + N-Acetyl-alpha-D-glucosamine 1-phosphate <=> Diphosphate + UDP-N-acetyl-alpha-D-glucosamine (R00416, EC 2.7.7.23). Catalysed by bifunctional UDP-N-acetylglucosamine pyrophosphorylase / glucosamine-1-phosphate N-acetyltransferase: glmU (ACFWTX_02650).

Modules complete in this genome:
  ADP-LDmanHep biosynthesis, sedoheptulose-7P => ADP-LDmanHep (M00064)
